Cell cycle organisation > organelle division > plastid division > peptidoglycan system > GlcNAc:UDP-N-acetylmuramic acid pentapeptide-PP-undecaprenol formation > enzyme MraY
Tarenaya hassleriana, MapMan bin assignment (PLAZA 5.0)

Identifier: 13.6.1.8.3.1
Parent bin: Cell cycle organisation > organelle division > plastid division > peptidoglycan system > GlcNAc:UDP-N-acetylmuramic acid pentapeptide-PP-undecaprenol formation

Genes assigned to this bin (1):
- THA.LOC104812850
